Pentose phosphate pathway in Loxia leucoptera

Class: Carbohydrate degradation. Proteins placed by automatic annotation (unreviewed entries).

Sub-pathway: D-ribose 5-phosphate from D-ribulose 5-phosphate (non-oxidative stage)
Step 1 of 1: ribose-5-phosphate isomerase (EC 5.3.1.6). Genes: Rpia (LOXLEU_R01321, A0A7K9GHG7)
  aldehydo-D-ribose 5-phosphate = D-ribulose 5-phosphate [RHEA:14657]

Sub-pathway: D-glyceraldehyde 3-phosphate and beta-D-fructose 6-phosphate from D-ribose 5-phosphate and D-xylulose 5-phosphate (non-oxidative stage)
Step 2 of 3: transaldolase (EC 2.2.1.2). Genes: Taldo1 (LOXLEU_R07384, A0A7K9GD94)
  D-sedoheptulose 7-phosphate + D-glyceraldehyde 3-phosphate = D-erythrose 4-phosphate + beta-D-fructose 6-phosphate [RHEA:17053]

Sub-pathway: D-ribulose 5-phosphate from D-glucose 6-phosphate (oxidative stage)
Step 3 of 3: phosphogluconate dehydrogenase (NADP(+)-dependent, decarboxylating) (EC 1.1.1.44). Genes: Pgd (LOXLEU_R09462, A0A7K9GN19)
  6-phospho-D-gluconate + NADP(+) = D-ribulose 5-phosphate + CO2 + NADPH [RHEA:10116]

Not placed at a step:
Other members. Genes: H6pd (LOXLEU_R09995, A0A7K9GRU5)
